A KEGG organism pathway
Organism: Tauraco erythrolophus (red-crested turaco) (Eukaryotes > Animals > Birds > other Neoaves)
Derived from the reference map by orthology, which does not show that the pathway is active here.

[Reaction sequence 1]
1) L-Glutamate => 4-Aminobutanoate. L-Glutamate <=> 4-Aminobutanoate + CO2 (R00261, EC 4.1.1.15). Catalysed by glutamate decarboxylase: GAD1 (104380368), GAD2 (104380554).
2) 4-Aminobutanoate <=> Succinate semialdehyde. 4-Aminobutanoate + 2-Oxoglutarate <=> Succinate semialdehyde + L-Glutamate (R01648, EC 2.6.1.19). Catalysed by 4-aminobutyrate aminotransferase / (S)-3-amino-2-methylpropionate transaminase: ABAT (104375857).
3) Succinate semialdehyde => Succinate. Succinate semialdehyde + NAD+ + H2O <=> Succinate + NADH + H+ (R00713, EC 1.2.1.24). Catalysed by succinate-semialdehyde dehydrogenase: ALDH5A1 (104382390).

[Reaction sequence 2 (genes listed for only part of it)]
1) Acetyl-CoA <=> Acetoacetyl-CoA. 2 Acetyl-CoA <=> CoA + Acetoacetyl-CoA (R00238, EC 2.3.1.9). Catalysed by acetyl-CoA C-acetyltransferase: ACAT2 (104374935), ACAT1 (104383210).
2) Acetoacetyl-CoA + Acetyl-CoA => (S)-3-Hydroxy-3-methylglutaryl-CoA. (S)-3-Hydroxy-3-methylglutaryl-CoA + CoA <=> Acetyl-CoA + H2O + Acetoacetyl-CoA (R01978, EC 2.3.3.10). Catalysed by hydroxymethylglutaryl-CoA synthase: HMGCS2 (104378216), HMGCS1 (104378474).
3) (S)-3-Hydroxy-3-methylglutaryl-CoA => Acetoacetate + Acetyl-CoA. (S)-3-Hydroxy-3-methylglutaryl-CoA <=> Acetyl-CoA + Acetoacetate (R01360, EC 4.1.3.4). Catalysed by hydroxymethylglutaryl-CoA lyase: HMGCL (104370094), 104372166.
4) Acetoacetate <=> (R)-3-Hydroxybutanoate. (R)-3-Hydroxybutanoate + NAD+ <=> Acetoacetate + NADH + H+ (R01361, EC 1.1.1.30). Catalysed by 3-hydroxybutyrate dehydrogenase: 104373143, BDH1 (104383803).
5) From the product of step 3: Acetoacetate => Acetone. Reaction R01366. No gene is listed for this step.

[Further reactions]
Acetoacetate <=> Acetoacetyl-CoA. Succinyl-CoA + Acetoacetate <=> Succinate + Acetoacetyl-CoA (R00410, EC 2.8.3.5). Catalysed by 3-oxoacid CoA-transferase: OXCT1 (104376702).
Acetoacetate => Acetoacetyl-CoA. ATP + Acetoacetate + CoA <=> AMP + Diphosphate + Acetoacetyl-CoA (R01357, EC 6.2.1.16). Catalysed by acetoacetyl-CoA synthetase: AACS (104376331).
Butanoyl-CoA => Crotonoyl-CoA. Butanoyl-CoA + FAD <=> FADH2 + Crotonoyl-CoA (R01175, EC 1.3.8.1). Catalysed by butyryl-CoA dehydrogenase: ACADS (104372275).
Butanoic acid => Butanoyl-CoA. ATP + Butanoic acid + CoA <=> AMP + Diphosphate + Butanoyl-CoA (R01176, EC 6.2.1.2). Catalysed by medium-chain acyl-CoA synthetase: 104377947, 104373388, 104373389, 104373391.
Crotonoyl-CoA <=> (S)-3-Hydroxybutanoyl-CoA. (S)-3-Hydroxybutanoyl-CoA <=> Crotonoyl-CoA + H2O (R03026, EC 4.2.1.17). Catalysed by enoyl-CoA hydratase / 3-hydroxyacyl-CoA dehydrogenase / 3,2-trans-enoyl-CoA isomerase: EHHADH (104380371); enoyl-CoA hydratase / long-chain 3-hydroxyacyl-CoA dehydrogenase: HADHA (104375286).
(S)-3-Hydroxybutanoyl-CoA <=> Acetoacetyl-CoA. (S)-3-Hydroxybutanoyl-CoA + NAD+ <=> Acetoacetyl-CoA + NADH + H+ (R01975, EC 1.1.1.35). Catalysed by 3-hydroxyacyl-CoA dehydrogenase: HADH (104377680); enoyl-CoA hydratase / 3-hydroxyacyl-CoA dehydrogenase / 3,2-trans-enoyl-CoA isomerase: EHHADH.
2-Oxoglutarate => 2-Hydroxyglutarate. 2-Hydroxyglutarate + FAD <=> 2-Oxoglutarate + FADH2 (R03534, EC 1.1.99.2). Catalysed by 2-hydroxyglutarate dehydrogenase: L2HGDH (104384101).

[Compounds on the reference map, across all species]
Pyruvate; Acetyl-CoA; L-Glutamate; 2-Oxoglutarate; Succinate; Succinyl-CoA; Fumarate; Methanol; Butanoyl-CoA; Acetoacetate; Acetone; Succinate semialdehyde; Butanoic acid; Acetoacetyl-CoA; 4-Aminobutanoate; (S)-3-Hydroxy-3-methylglutaryl-CoA; (R)-Malate; Diacetyl; (R)-Acetoin; Crotonoyl-CoA; 4-Hydroxybutanoic acid; (R)-3-Hydroxybutanoate; (S)-3-Hydroxybutanoyl-CoA; Maleic acid; Butanal; (S)-Acetoin; Propan-2-ol; Vinylacetyl-CoA; Glutaconyl-1-CoA; Butanoylphosphate; 2-Hydroxyglutarate; (R,R)-Butane-2,3-diol; (S,S)-Butane-2,3-diol; 2-Hydroxyglutaryl-CoA; (R)-3-Hydroxybutanoyl-CoA; (R)-3-((R)-3-Hydroxybutanoyloxy)butanoate; (S)-2-Acetolactate; 1-Butanol; Poly-beta-hydroxybutyrate; 3-Butynoate; 3-Butyn-1-al; 3-Butyn-1-ol; 4-Hydroxybutyryl-CoA; Methyl acetate; meso-2,3-Butanediol; Propane; Butane

This pathway is Butanoate metabolism - Tauraco erythrolophus (red-crested turaco).
KEGG pathway teo00650
Class: Metabolism > Carbohydrate metabolism

[Modules complete in this genome]
GABA (gamma-Aminobutyrate) shunt (M00027)

[Related pathways]
Glycolysis / Gluconeogenesis; Citrate cycle (TCA cycle); Alanine, aspartate and glutamate metabolism; Arginine and proline metabolism; Pyruvate metabolism; Vitamin B6 metabolism
